Organism: Rhodosalinus sediminis. Proteins placed by automatic annotation (unreviewed entries).

Sub-pathway: L-homocysteine from O-succinyl-L-homoserine
Step 1 of 1. Genes: metZ (DRV84_06835, A0A3D9BVK9)
  O-succinyl-L-homoserine + hydrogen sulfide = L-homocysteine + succinate [RHEA:27826]

Sub-pathway: L-homoserine from L-aspartate
Step 1 of 3: aspartate kinase (EC 2.7.2.4). Genes: DRV84_11875 (A0A3D9BPB8)
  L-aspartate + ATP = 4-phospho-L-aspartate + ADP [RHEA:23776]
Step 2 of 3: aspartate-semialdehyde dehydrogenase (EC 1.2.1.11). Genes: asd (DRV84_10075, A0A3D9BS09)
  L-aspartate 4-semialdehyde + phosphate + NADP(+) = 4-phospho-L-aspartate + NADPH + H(+) [RHEA:24284]

Sub-pathway: O-acetyl-L-homoserine from L-homoserine
Step 1 of 1: homoserine O-acetyltransferase (EC 2.3.1.31). Genes: metAA (DRV84_07160, A0A3D9BVR4)
  L-homoserine + acetyl-CoA = O-acetyl-L-homoserine + CoA [RHEA:13701]

Not placed at a step:
Other members. Genes: DRV84_13275 (A0A3D9BMM4)

Pathway: L-methionine biosynthesis via de novo pathway (amino-acid biosynthesis) in Rhodosalinus sediminis.
